# Arginine and proline metabolism - Agrobacterium vitis VAT03-9
KEGG pathway avv00330
Organism: Agrobacterium vitis VAT03-9 (Prokaryotes > Bacteria > Alphaproteobacteria > Agrobacterium)
Projected from a reference pathway through KEGG orthologs, so not all of it need apply to this organism.
Class: Metabolism > Amino acid metabolism

Proline biosynthesis, glutamate => proline (module M00015, complete in this genome):
1. L-Glutamate => L-Glutamyl 5-phosphate. ATP + L-Glutamate <=> ADP + L-Glutamyl 5-phosphate (R00239, EC 2.7.2.11). Catalysed by glutamate 5-kinase: proB (RvVAT039_15690).
2. L-Glutamyl 5-phosphate => L-Glutamate 5-semialdehyde. L-Glutamate 5-semialdehyde + Orthophosphate + NADP+ <=> L-Glutamyl 5-phosphate + NADPH + H+ (R03313, EC 1.2.1.41). Catalysed by glutamate-5-semialdehyde dehydrogenase: proA (RvVAT039_15680).
3. L-Glutamate 5-semialdehyde <=> (S)-1-Pyrroline-5-carboxylate. L-Glutamate 5-semialdehyde <=> (S)-1-Pyrroline-5-carboxylate + H2O (R03314). Non-enzymatic.
4. (S)-1-Pyrroline-5-carboxylate <=> L-Proline. L-Proline + NADP+ <=> (S)-1-Pyrroline-5-carboxylate + NADPH + H+ (R01251, EC 1.5.1.2). Catalysed by pyrroline-5-carboxylate reductase: proC (RvVAT039_05600).

Polyamine biosynthesis, arginine => ornithine => putrescine (module M00134, complete in this genome):
1. L-Arginine => L-Ornithine. L-Arginine + H2O <=> L-Ornithine + Urea (R00551, EC 3.5.3.1). Catalysed by arginase: arcA (RvVAT039_12560).
2. L-Ornithine => Putrescine. L-Ornithine <=> Putrescine + CO2 (R00670, EC 4.1.1.17). Catalysed by ornithine decarboxylase: RvVAT039_07210, speF (RvVAT039_10960).

Proline degradation, proline => glutamate (module M00970, complete in this genome):
1. L-Proline => (S)-1-Pyrroline-5-carboxylate. L-Proline + Quinone <=> (S)-1-Pyrroline-5-carboxylate + Hydroquinone (R01253, EC 1.5.5.2). Catalysed by RHH-type transcriptional regulator, proline utilization regulon repressor / proline dehydrogenase / delta 1-pyrroline-5-carboxylate dehydrogenase: putA1 (RvVAT039_16040).
2. (S)-1-Pyrroline-5-carboxylate <=> L-Glutamate 5-semialdehyde. L-Glutamate 5-semialdehyde <=> (S)-1-Pyrroline-5-carboxylate + H2O (R03314). Non-enzymatic.
3. L-Glutamate 5-semialdehyde => L-Glutamate. L-Glutamate 5-semialdehyde + NADP+ + H2O <=> L-Glutamate + NADPH + H+ (R13148, EC 1.2.1.88). Catalysed by RHH-type transcriptional regulator, proline utilization regulon repressor / proline dehydrogenase / delta 1-pyrroline-5-carboxylate dehydrogenase: putA1.

GABA biosynthesis, prokaryotes, putrescine => GABA (module M00136, partly present):
1. Putrescine => gamma-L-Glutamylputrescine. Reaction R07414. No gene is listed for this step.
2. gamma-L-Glutamylputrescine => gamma-Glutamyl-gamma-aminobutyraldehyde. gamma-L-Glutamylputrescine + H2O + Oxygen <=> gamma-Glutamyl-gamma-aminobutyraldehyde + Ammonia + Hydrogen peroxide (R07415, EC 1.4.3.-). Catalysed by gamma-glutamylputrescine oxidase: ordL (RvVAT039_22260).
3. gamma-Glutamyl-gamma-aminobutyraldehyde => 4-(L-gamma-Glutamylamino)butanoate. gamma-Glutamyl-gamma-aminobutyraldehyde + NAD+ + H2O <=> 4-(L-gamma-Glutamylamino)butanoate + NADH + H+ (R07417, EC 1.2.1.99). Catalysed by 4-(gamma-glutamylamino)butanal dehydrogenase: dhaL (RvVAT039_pl04540). Alternatively: gamma-Glutamyl-gamma-aminobutyraldehyde + NADP+ + H2O <=> 4-(L-gamma-Glutamylamino)butanoate + NADPH + H+ (R07418, EC 1.2.1.99). Catalysed by 4-(gamma-glutamylamino)butanal dehydrogenase: dhaL.
4. 4-(L-gamma-Glutamylamino)butanoate => 4-Aminobutanoate. Reaction R07419. No gene is listed for this step.

GABA biosynthesis, eukaryotes, putrescine => GABA (module M00135, partly present):
1. Putrescine => N-Acetylputrescine. Reaction R01156. No gene is listed for this step.
2. N-Acetylputrescine => N4-Acetylaminobutanal. N-Acetylputrescine + H2O + Oxygen <=> N4-Acetylaminobutanal + Ammonia + Hydrogen peroxide (R04025, EC 1.4.3.4). Catalysed by monoamine oxidase: RvVAT039_03340.
3. N4-Acetylaminobutanal => 4-Acetamidobutanoate. N4-Acetylaminobutanal + NAD+ + H2O <=> 4-Acetamidobutanoate + NADH + H+ (R05050, EC 1.2.1.3). Catalysed by aldehyde dehydrogenase (NAD+): RvVAT039_08640, RvVAT039_40130, RvVAT039_pl07130, RvVAT039_pl10670.
4. 4-Acetamidobutanoate => 4-Aminobutanoate. Reaction R01987. No gene is listed for this step.

Further reactions:
  Agmatine => Putrescine. Agmatine + H2O <=> Putrescine + Urea (R01157, EC 3.5.3.11). Catalysed by agmatinase: speB (RvVAT039_28550), RvVAT039_32790.
  (S)-1-Pyrroline-5-carboxylate <=> L-Proline. L-Proline + NAD+ <=> (S)-1-Pyrroline-5-carboxylate + NADH + H+ (R01248, EC 1.5.1.2). Catalysed by pyrroline-5-carboxylate reductase: proC.
  4-Guanidinobutanamide => 4-Guanidinobutanoate. 4-Guanidinobutanamide + H2O <=> 4-Guanidinobutanoate + Ammonia (R03180, EC 3.5.1.4). Catalysed by amidase: RvVAT039_36710.
  Octopine => L-Arginine. Octopine + H2O + Acceptor <=> L-Arginine + Pyruvate + Reduced acceptor (R12707). Catalysed by octopine oxidase subunit B: RvVAT039_pl09580.
  4-Aminobutyraldehyde => 4-Aminobutanoate. 4-Aminobutyraldehyde + NADP+ + H2O <=> 4-Aminobutanoate + NADPH + H+ (R01986, EC 1.2.1.3). Catalysed by aldehyde dehydrogenase (NAD+): RvVAT039_08640, RvVAT039_40130, RvVAT039_pl07130, RvVAT039_pl10670.
  4-Aminobutyraldehyde => 4-Aminobutanoate. 4-Aminobutyraldehyde + NAD+ + H2O <=> 4-Aminobutanoate + NADH + H+ (R02549, EC 1.2.1.3). Catalysed by aldehyde dehydrogenase (NAD+): RvVAT039_08640, RvVAT039_40130, RvVAT039_pl07130, RvVAT039_pl10670.
  Putrescine => 4-Aminobutyraldehyde. Putrescine + Pyruvate <=> 4-Aminobutyraldehyde + L-Alanine (R08714, EC 2.6.1.113). Catalysed by putrescine---pyruvate transaminase: RvVAT039_26640.
  Carboxyspermidine => Spermidine. Carboxyspermidine <=> Spermidine + CO2 (R09081, EC 4.1.1.96). Catalysed by carboxynorspermidine decarboxylase: nspC (RvVAT039_41560).
  Creatinine <=> Creatine. Creatinine + H2O <=> Creatine (R01884, EC 3.5.2.10). Catalysed by creatinine amidohydrolase: RvVAT039_08530, RvVAT039_10880, RvVAT039_36780.
  Creatinine => N-Methylhydantoin. Creatinine + H2O <=> N-Methylhydantoin + Ammonia (R02922, EC 3.5.4.21). Catalysed by cytosine/creatinine deaminase: RvVAT039_08580, RvVAT039_31740, RvVAT039_36750, RvVAT039_37900.
  N-Methylhydantoin <=> N-Carbamoylsarcosine. ATP + N-Methylhydantoin + 2 H2O <=> ADP + Orthophosphate + N-Carbamoylsarcosine (R03187, EC 3.5.2.14). Catalysed by N-methylhydantoinase A: RvVAT039_41500, RvVAT039_pl06540, RvVAT039_pl08750, RvVAT039_pl09590, RvVAT039_pl10750; N-methylhydantoinase B: RvVAT039_41490, hyuB_1 (RvVAT039_pl06530), hyuB_2 (RvVAT039_pl08740), RvVAT039_pl09600, RvVAT039_pl10760.
  L-Glutamate 5-semialdehyde => L-Glutamate. L-Glutamate 5-semialdehyde + NAD+ + H2O <=> L-Glutamate + NADH + H+ (R00245, EC 1.2.1.88). Catalysed by RHH-type transcriptional regulator, proline utilization regulon repressor / proline dehydrogenase / delta 1-pyrroline-5-carboxylate dehydrogenase: putA1.
  (S)-1-Pyrroline-5-carboxylate => L-Glutamate. (S)-1-Pyrroline-5-carboxylate + NAD+ + 2 H2O <=> L-Glutamate + NADH + H+ (R00707, EC 1.2.1.88). Catalysed by RHH-type transcriptional regulator, proline utilization regulon repressor / proline dehydrogenase / delta 1-pyrroline-5-carboxylate dehydrogenase: putA1.
  L-1-Pyrroline-3-hydroxy-5-carboxylate => Hydroxyproline. Hydroxyproline + NAD+ <=> L-1-Pyrroline-3-hydroxy-5-carboxylate + NADH + H+ (R03291, EC 1.5.1.2). Catalysed by pyrroline-5-carboxylate reductase: proC.
  L-1-Pyrroline-3-hydroxy-5-carboxylate => Hydroxyproline. Hydroxyproline + NADP+ <=> L-1-Pyrroline-3-hydroxy-5-carboxylate + NADPH + H+ (R03293, EC 1.5.1.2). Catalysed by pyrroline-5-carboxylate reductase: proC.
  L-4-Hydroxyglutamate semialdehyde => L-erythro-4-Hydroxyglutamate. L-erythro-4-Hydroxyglutamate + NADH + H+ <=> L-4-Hydroxyglutamate semialdehyde + NAD+ + H2O (R05051, EC 1.2.1.88). Catalysed by RHH-type transcriptional regulator, proline utilization regulon repressor / proline dehydrogenase / delta 1-pyrroline-5-carboxylate dehydrogenase: putA1.
  L-erythro-4-Hydroxyglutamate => (4R)-4-Hydroxy-2-oxoglutarate. L-erythro-4-Hydroxyglutamate + 2-Oxoglutarate <=> (4R)-4-Hydroxy-2-oxoglutarate + L-Glutamate (R05052, EC 2.6.1.1). Catalysed by aspartate aminotransferase: aatA (RvVAT039_05500), RvVAT039_pl02270.
  L-erythro-4-Hydroxyglutamate => (4R)-4-Hydroxy-2-oxoglutarate. D-Aspartate + (4R)-4-Hydroxy-2-oxoglutarate <=> Oxaloacetate + L-erythro-4-Hydroxyglutamate (R05053, EC 2.6.1.21). Catalysed by D-alanine transaminase: dat (RvVAT039_42100).
  L-1-Pyrroline-3-hydroxy-5-carboxylate => L-erythro-4-Hydroxyglutamate. L-1-Pyrroline-3-hydroxy-5-carboxylate + NAD+ + 2 H2O <=> L-erythro-4-Hydroxyglutamate + NADH + H+ (R04444, EC 1.2.1.88). Catalysed by RHH-type transcriptional regulator, proline utilization regulon repressor / proline dehydrogenase / delta 1-pyrroline-5-carboxylate dehydrogenase: putA1.
  L-1-Pyrroline-3-hydroxy-5-carboxylate => L-erythro-4-Hydroxyglutamate. L-1-Pyrroline-3-hydroxy-5-carboxylate + NADP+ + 2 H2O <=> L-erythro-4-Hydroxyglutamate + NADPH + H+ (R04445, EC 1.2.1.88). Catalysed by RHH-type transcriptional regulator, proline utilization regulon repressor / proline dehydrogenase / delta 1-pyrroline-5-carboxylate dehydrogenase: putA1.
  L-Proline <=> D-Proline (R01255, EC 5.1.1.4). Catalysed by proline racemase: prdF_1 (RvVAT039_pl07960), prdF_2 (RvVAT039_pl07990).
  L-Ornithine <=> L-Proline. L-Ornithine <=> L-Proline + Ammonia (R00671, EC 4.3.1.12). Catalysed by ornithine cyclodeaminase: RvVAT039_12550.
  Peptide => L-Proline. Peptide + H2O <=> L-Proline + Peptide (R00135, EC 3.4.11.5). Catalysed by proline iminopeptidase: pip_1 (RvVAT039_27180), pip_2 (RvVAT039_31420).
  Nopaline <=> L-Arginine. Nopaline + NADP+ + H2O <=> L-Arginine + 2-Oxoglutarate + NADPH + H+ (R00563, EC 1.5.1.19). Catalysed by D-nopaline dehydrogenase: RvVAT039_pl10620.
  Carboxynorspermidine => Norspermidine. Carboxynorspermidine <=> Norspermidine + CO2 (R09082, EC 4.1.1.96). Catalysed by carboxynorspermidine decarboxylase: nspC.

Modules complete in this genome:
  Polyamine biosynthesis, arginine => ornithine => putrescine (M00134)
  Proline biosynthesis, glutamate => proline (M00015)
  Proline degradation, proline => glutamate (M00970)
